Glutathione metabolism in Amycolatopsis thailandensis

Class: Sulfur metabolism. Proteins placed by automatic annotation (unreviewed entries).

Member: gamma-glutamyltransferase (EC 2.3.2.2); glutathione gamma-glutamate hydrolase (EC 3.4.19.13). Genes: ggt (CFP71_11980, A0A229SCU9)
  an N-terminal (5-L-glutamyl)-[peptide] + an alpha-amino acid = 5-L-glutamyl amino acid + an N-terminal L-alpha-aminoacyl-[peptide] [RHEA:23904]
  glutathione + H2O = L-cysteinylglycine + L-glutamate [RHEA:28807]
  an S-substituted glutathione + H2O = an S-substituted L-cysteinylglycine + L-glutamate [RHEA:59468]
